Organism: Xylanibacter ruminicola 23. Proteins placed by automatic annotation (unreviewed entries).

Sub-pathway: menaquinol from 1,4-dihydroxy-2-naphthoate
Step 1 of 2: 1,4-dihydroxy-2-naphthoate polyprenyltransferase (EC 2.5.1.74). Genes: menA (PRU_1360, D5ESR9)
  an all-trans-polyprenyl diphosphate + 1,4-dihydroxy-2-naphthoate + H(+) = a 2-demethylmenaquinol + CO2 + diphosphate [RHEA:26478]
Step 2 of 2: demethylmenaquinone methyltransferase (EC 2.1.1.163). Genes: menG (PRU_0722, D5EYN2)
  a 2-demethylmenaquinol + S-adenosyl-L-methionine = a menaquinol + S-adenosyl-L-homocysteine + H(+) [RHEA:42640]

Not placed at a step:
Member: 2-succinyl-5-enolpyruvyl-6-hydroxy-3-cyclohexene-1-carboxylic-acid synthase (EC 2.2.1.9). Genes: menD (PRU_1685, D5ETM6)
  isochorismate + 2-oxoglutarate + H(+) = 5-enolpyruvoyl-6-hydroxy-2-succinyl-cyclohex-3-ene-1-carboxylate + CO2 [RHEA:25593]
Member: 1,4-dihydroxy-2-naphthoyl-CoA synthase (EC 4.1.3.36). Genes: menB (PRU_1684, D5ETM5)
  2-succinylbenzoyl-CoA + H(+) = 1,4-dihydroxy-2-naphthoyl-CoA + H2O [RHEA:26562]

Pathway: menaquinone biosynthesis (quinol/quinone metabolism) in Xylanibacter ruminicola 23.
